Glycine, serine, alanine, and threonine metabolism in Treponema denticola AL 2
Subsystem of AGORA2 Treponema denticola AL 2, a genome-scale metabolic model of Treponema denticola AL 2, version 2.01. It holds 13 reactions and 12 genes.

reaction | equation | compartment | EC | gene rule | PMID
ASAD: aspartate-semialdehyde dehydrogenase | L-Aspartate 4-semialdehyde + Nicotinamide adenine dinucleotide phosphate + hydrogenphosphate <=> 4-Phospho-L-aspartate + proton + Nicotinamide adenine dinucleotide phosphate - reduced | cytosol | 1.2.1.11 | - | -
ASPK: aspartate kinase | L-aspartate + ATP <=> 4-Phospho-L-aspartate + ADP | cytosol | 2.7.2.4 | - | -
BETALDHx: betaine-aldehyde dehydrogenase | betaine aldehyde + Water + Nicotinamide adenine dinucleotide => glycine betaine + 2 proton + Nicotinamide adenine dinucleotide - reduced | cytosol | 1.2.1.8 | HMPREF9730_RS07845 | -
BETALDHy: betaine-aldehyde dehydrogenase | betaine aldehyde + Water + Nicotinamide adenine dinucleotide phosphate => glycine betaine + 2 proton + Nicotinamide adenine dinucleotide phosphate - reduced | cytosol | 1.2.1.8 | HMPREF9730_RS07845 | -
PSP_L: Phosphoserine Phosphatase (L-Serine) | Water + O-Phospho-L-serine => hydrogenphosphate + L-serine | cytosol | 3.1.3.3 | HMPREF9730_RS12565 | -
GHMT2r: Glycine Hydroxymethyltransferase, Reversible | L-serine + 5,6,7,8-Tetrahydrofolate <=> Glycine + Water + 5,10-Methylenetetrahydrofolate | cytosol | 2.1.2.1 | HMPREF9730_RS08800 | -
GCCa: glycine-cleavage complex | Glycine + proton + Lipoylprotein => S-Aminomethyldihydrolipoylprotein + Carbon dioxide | cytosol | 1.4.4.2 | HMPREF9730_RS00985 or HMPREF9730_RS00980 | -
GCCb: glycine cleavage complex | S-Aminomethyldihydrolipoylprotein + 5,6,7,8-Tetrahydrofolate => Dihydrolipolprotein + 5,10-Methylenetetrahydrofolate + Ammonium | cytosol | 2.1.2.10 | HMPREF9730_RS00970 and HMPREF9730_RS00975 | -
GCCc: glycine-cleavage complex | Dihydrolipolprotein + Nicotinamide adenine dinucleotide => proton + Lipoylprotein + Nicotinamide adenine dinucleotide - reduced | cytosol | 1.8.1.4 | HMPREF9730_RS00960 or (unknown gene and HMPREF9730_RS00975) or (HMPREF9730_RS00975 and HMPREF9730_RS00980 and HMPREF9730_RS00985) | -
THRS: Threonine Synthase | Water + O-phosphonato-L-homoserine(2-) => hydrogenphosphate + L-threonine | cytosol | 4.2.3.1 | HMPREF9730_RS08760 or HMPREF9730_RS11260 | -
THRAi: Threonine aldolase | L-threonine => Acetaldehyde + Glycine | cytosol | - | HMPREF9730_RS08220 | -
THRD: L-threonine dehydrogenase | Nicotinamide adenine dinucleotide + L-threonine => L-2-amino-3-oxobutanoic acid + proton + Nicotinamide adenine dinucleotide - reduced | cytosol | 1.1.1.103 | HMPREF9730_RS10290 | -
THRD_L: L-Threonine Deaminase | L-threonine => 2-Oxobutanoate + Ammonium | cytosol | 4.3.1.19 | - | -